L-tryptophan degradation via kynurenine pathway in Vineibacter terrae

Class: Amino-acid degradation. Proteins placed by automatic annotation (unreviewed entries).

Sub-pathway: L-kynurenine from L-tryptophan
Step 1 of 2: tryptophan 2,3-dioxygenase (EC 1.13.11.11). Genes: kynA (FHP25_10745, A0A5C8PPE1)
  L-tryptophan + O2 = N-formyl-L-kynurenine [RHEA:24536]
